Cell Envelope Biosynthesis in Lactobacillus uvarum DSM 19971
Subsystem of EMBL GEMs Lactobacillus uvarum DSM 19971, a genome-scale metabolic model of Lactobacillus uvarum DSM 19971. It holds 93 reactions and 31 genes.
The model file names no subsystems; reactions are grouped by the subsystem or pathway that their identifiers have in BiGG, VMH, KEGG or MetaCyc, so a group may be only a fragment of its pathway.

1. 3-oxoacyl-[acyl-carrier-protein] reductase (n-C4:0), EC 1.1.1.100
   Acetoacetyl-ACP + H+ + NADPH <-> (3R)-3-Hydroxyacyl-[acyl-carrier protein] + NADP+  (cytosol)
   Genes: WP_057735736.1 or WP_057735895.1 or WP_057735960.1 or WP_057736182.1 or WP_057737603.1

2. 3-hydroxyacyl-[acyl-carrier-protein] dehydratase (n-C4:0), EC 4.2.1.58
   (3R)-3-Hydroxyacyl-[acyl-carrier protein] -> But-2-enoyl-[acyl-carrier protein] + H2O  (cytosol)
   Genes: WP_057735732.1

3. Enoyl-[acyl-carrier-protein] reductase (NADH) (n-C4:0), EC 2.3.1.-
   But-2-enoyl-[acyl-carrier protein] + H+ + NADH -> Butyryl-ACP (n-C4:0ACP) + NAD+  (cytosol)
   Genes: WP_057736181.1 or WP_083489001.1

4. 3-oxoacyl-[acyl-carrier-protein] synthase (n-C6:0), EC 2.3.1.86
   Butyryl-ACP (n-C4:0ACP) + H+ + Malonyl-[acyl-carrier protein] -> 3-Oxohexanoyl-[acyl-carrier protein] + Acyl carrier protein + CO2  (cytosol)
   Genes: WP_057735735.1 or WP_083489008.1

5. 3-oxoacyl-[acyl-carrier-protein] reductase (n-C6:0), EC 2.3.1.86
   3-Oxohexanoyl-[acyl-carrier protein] + H+ + NADPH <-> (R)-3-Hydroxyhexanoyl-[acyl-carrier protein] + NADP+  (cytosol)
   Genes: WP_057735736.1 or WP_057735895.1 or WP_057735960.1 or WP_057736182.1 or WP_057737603.1

6. 3-hydroxyacyl-[acyl-carrier-protein] dehydratase (n-C6:0), EC 4.2.1.59
   (R)-3-Hydroxyhexanoyl-[acyl-carrier protein] -> H2O + Trans-Hex-2-enoyl-[acyl-carrier protein]  (cytosol)
   Genes: WP_057735732.1

7. Enoyl-[acyl-carrier-protein] reductase (NADH) (n-C6:0), EC 2.3.1.-
   H+ + NADH + Trans-Hex-2-enoyl-[acyl-carrier protein] -> Hexanoyl-ACP (n-C6:0ACP) + NAD+  (cytosol)
   Genes: WP_057736181.1 or WP_083489001.1

8. 3-oxoacyl-[acyl-carrier-protein] synthase (n-C8:0), EC 2.3.1.86
   H+ + Hexanoyl-ACP (n-C6:0ACP) + Malonyl-[acyl-carrier protein] -> 3-Oxooctanoyl-[acyl-carrier protein] + Acyl carrier protein + CO2  (cytosol)
   Genes: WP_057735735.1 or WP_083489008.1

9. 3-oxoacyl-[acyl-carrier-protein] reductase (n-C8:0), EC 2.3.1.86
   3-Oxooctanoyl-[acyl-carrier protein] + H+ + NADPH <-> (R)-3-Hydroxyoctanoyl-[acyl-carrier protein] + NADP+  (cytosol)
   Genes: WP_057735736.1 or WP_057735895.1 or WP_057735960.1 or WP_057736182.1 or WP_057737603.1

10. 3-hydroxyacyl-[acyl-carrier-protein] dehydratase (n-C8:0), EC 4.2.1.59
   (R)-3-Hydroxyoctanoyl-[acyl-carrier protein] -> H2O + Trans-Oct-2-enoyl-[acyl-carrier protein]  (cytosol)
   Genes: WP_057735732.1

11. Enoyl-[acyl-carrier-protein] reductase (NADH) (n-C8:0), EC 2.3.1.-
   H+ + NADH + Trans-Oct-2-enoyl-[acyl-carrier protein] -> NAD+ + Octanoyl-ACP (n-C8:0ACP)  (cytosol)
   Genes: WP_057736181.1 or WP_083489001.1

12. 3-oxoacyl-[acyl-carrier-protein] synthase (n-C10:0), EC 2.3.1.86
   H+ + Malonyl-[acyl-carrier protein] + Octanoyl-ACP (n-C8:0ACP) -> 3-Oxodecanoyl-[acyl-carrier protein] + Acyl carrier protein + CO2  (cytosol)
   Genes: WP_057735735.1 or WP_083489008.1

13. 3-oxoacyl-[acyl-carrier-protein] reductase (n-C10:0), EC 2.3.1.86
   3-Oxodecanoyl-[acyl-carrier protein] + H+ + NADPH <-> (R)-3-Hydroxydecanoyl-[acyl-carrier protein] + NADP+  (cytosol)
   Genes: WP_057735736.1 or WP_057735895.1 or WP_057735960.1 or WP_057736182.1 or WP_057737603.1

14. 3-hydroxyacyl-[acyl-carrier-protein] dehydratase (n-C10:0), EC 4.2.1.59
   (R)-3-Hydroxydecanoyl-[acyl-carrier protein] -> H2O + Trans-Dec-2-enoyl-[acyl-carrier protein]  (cytosol)
   Genes: WP_057735732.1

15. Enoyl-[acyl-carrier-protein] reductase (NADH) (n-C10:0), EC 2.3.1.-
   H+ + NADH + Trans-Dec-2-enoyl-[acyl-carrier protein] -> Decanoyl-ACP (n-C10:0ACP) + NAD+  (cytosol)
   Genes: WP_057736181.1 or WP_083489001.1

16. 3-oxoacyl-[acyl-carrier-protein] synthase (n-C12:0), EC 2.3.1.86
   Decanoyl-ACP (n-C10:0ACP) + H+ + Malonyl-[acyl-carrier protein] -> 3-Oxododecanoyl-[acyl-carrier protein] + Acyl carrier protein + CO2  (cytosol)
   Genes: WP_057735735.1 or WP_083489008.1

17. 3-oxoacyl-[acyl-carrier-protein] reductase (n-C12:0), EC 2.3.1.86
   3-Oxododecanoyl-[acyl-carrier protein] + H+ + NADPH <-> (R)-3-Hydroxydodecanoyl-[acyl-carrier protein] + NADP+  (cytosol)
   Genes: WP_057735736.1 or WP_057735895.1 or WP_057735960.1 or WP_057736182.1 or WP_057737603.1

18. 3-hydroxyacyl-[acyl-carrier-protein] dehydratase (n-C12:0), EC 4.2.1.59
   (R)-3-Hydroxydodecanoyl-[acyl-carrier protein] -> H2O + Trans-Dodec-2-enoyl-[acyl-carrier protein]  (cytosol)
   Genes: WP_057735732.1

19. Enoyl-[acyl-carrier-protein] reductase (NADH) (n-C12:0), EC 2.3.1.-
   H+ + NADH + Trans-Dodec-2-enoyl-[acyl-carrier protein] -> Dodecanoyl-ACP (n-C12:0ACP) + NAD+  (cytosol)
   Genes: WP_057736181.1 or WP_083489001.1

20. 3-oxoacyl-[acyl-carrier-protein] synthase (n-C14:0), EC 2.3.1.86
   Dodecanoyl-ACP (n-C12:0ACP) + H+ + Malonyl-[acyl-carrier protein] -> 3-Oxotetradecanoyl-[acyl-carrier protein] + Acyl carrier protein + CO2  (cytosol)
   Genes: WP_057735735.1 or WP_083489008.1

21. 3-oxoacyl-[acyl-carrier-protein] reductase (n-C14:0), EC 2.3.1.86
   3-Oxotetradecanoyl-[acyl-carrier protein] + H+ + NADPH <-> (R)-3-Hydroxytetradecanoyl-[acyl-carrier protein] + NADP+  (cytosol)
   Genes: WP_057735736.1 or WP_057735895.1 or WP_057735960.1 or WP_057736182.1 or WP_057737603.1

22. 3-hydroxyacyl-[acyl-carrier-protein] dehydratase (n-C14:0), EC 4.2.1.59
   (R)-3-Hydroxytetradecanoyl-[acyl-carrier protein] -> H2O + Trans-Tetradec-2-enoyl-[acyl-carrier protein]  (cytosol)
   Genes: WP_057735732.1

23. Enoyl-[acyl-carrier-protein] reductase (NADH) (n-C14:0), EC 2.3.1.-
   H+ + NADH + Trans-Tetradec-2-enoyl-[acyl-carrier protein] -> Myristoyl-ACP (n-C14:0ACP) + NAD+  (cytosol)
   Genes: WP_057736181.1 or WP_083489001.1

24. 3-oxoacyl-[acyl-carrier-protein] synthase (n-C16:0), EC 2.3.1.86
   H+ + Malonyl-[acyl-carrier protein] + Myristoyl-ACP (n-C14:0ACP) -> 3-Oxohexadecanoyl-[acyl-carrier protein] + Acyl carrier protein + CO2  (cytosol)
   Genes: WP_057735735.1 or WP_083489008.1

25. 3-oxoacyl-[acyl-carrier-protein] reductase (n-C16:0), EC 2.3.1.86
   3-Oxohexadecanoyl-[acyl-carrier protein] + H+ + NADPH <-> R-3-hydroxypalmitoyl-[acyl-carrier protein] + NADP+  (cytosol)
   Genes: WP_057735736.1 or WP_057735895.1 or WP_057735960.1 or WP_057736182.1 or WP_057737603.1

26. 3-hydroxyacyl-[acyl-carrier-protein] dehydratase (n-C16:0), EC 4.2.1.59
   R-3-hydroxypalmitoyl-[acyl-carrier protein] -> H2O + Trans-Hexadec-2-enoyl-[acyl-carrier protein]  (cytosol)
   Genes: WP_057735732.1

27. Enoyl-[acyl-carrier-protein] reductase (NADH) (n-C16:0), EC 1.3.1.9
   H+ + NADH + Trans-Hexadec-2-enoyl-[acyl-carrier protein] -> NAD+ + Palmitoyl-ACP (n-C16:0ACP)  (cytosol)
   Genes: WP_057736181.1 or WP_083489001.1

28. 3-oxoacyl-[acyl-carrier-protein] synthase (n-C18:0), EC 2.3.1.41
   H+ + Malonyl-[acyl-carrier protein] + Palmitoyl-ACP (n-C16:0ACP) -> 3-Oxooctadecanoyl-[acyl-carrier protein] + Acyl carrier protein + CO2  (cytosol)
   Genes: WP_057735735.1 or WP_083489008.1

29. 3-oxoacyl-[acyl-carrier-protein] reductase (n-C18:0), EC 1.1.1.100
   3-Oxooctadecanoyl-[acyl-carrier protein] + H+ + NADPH <-> (R)-3-Hydroxyoctadecanoyl-[acyl-carrier protein] + NADP+  (cytosol)
   Genes: WP_057735736.1 or WP_057735895.1 or WP_057735960.1 or WP_057736182.1 or WP_057737603.1

30. 3-hydroxyacyl-[acyl-carrier-protein] dehydratase (n-C18:0), EC 4.2.1.61
   (R)-3-Hydroxyoctadecanoyl-[acyl-carrier protein] -> H2O + Trans-octadec-2-enoyl-[acyl-carrier protein]  (cytosol)
   Genes: WP_057735732.1

31. Enoyl-[acyl-carrier-protein] reductase (NADH) (n-C18:0), EC 1.3.1.9
   H+ + NADH + Trans-octadec-2-enoyl-[acyl-carrier protein] -> NAD+ + Octadecanoyl-ACP (n-C18:0ACP)  (cytosol)
   Genes: WP_057736181.1 or WP_083489001.1

32. Enoyl-[acyl-carrier-protein] reductase (NADPH) (n-C18:0), EC 1.3.1.10
   H+ + NADPH + Trans-octadec-2-enoyl-[acyl-carrier protein] -> NADP+ + Octadecanoyl-ACP (n-C18:0ACP)  (cytosol)
   Genes: WP_083489001.1

33. Acyl-[acyl-carrier-protein] synthetase  (n-C16:1)
   Acyl carrier protein + ATP + Hexadecenoate (n-C16:1) -> AMP + Cis-hexadec-9-enoyl-[acyl-carrier protein] (n-C16:1) + Diphosphate  (cytosol)

34. 3-oxoacyl-[acyl-carrier-protein] synthase (n-C18:1), EC 2.3.1.179
   H+ + Cis-hexadec-9-enoyl-[acyl-carrier protein] (n-C16:1) + Malonyl-[acyl-carrier protein] -> 3-oxo-cis-vacc-11-enoyl-[acyl-carrier protein] + Acyl carrier protein + CO2  (cytosol)
   Genes: WP_057735735.1 or WP_083489008.1

35. 3-oxoacyl-[acyl-carrier-protein] reductase (n-C18:1), EC 1.1.1.100
   3-oxo-cis-vacc-11-enoyl-[acyl-carrier protein] + H+ + NADPH -> (R)-3-hydroxy-cis-vacc-11-enoyl-[acyl-carrier protein] + NADP+  (cytosol)
   Genes: WP_057735736.1 or WP_057735895.1 or WP_057735960.1 or WP_057736182.1 or WP_057737603.1

36. 3-hydroxyacyl-[acyl-carrier-protein] dehydratase (n-C18:1), EC 4.2.1.61
   (R)-3-hydroxy-cis-vacc-11-enoyl-[acyl-carrier protein] -> H2O + Trans-3-cis-11-vacceoyl-[acyl-carrier protein]  (cytosol)
   Genes: WP_057735732.1

37. Enoyl-[acyl-carrier-protein] reductase (NADH) (n-C18:1), EC 1.3.1.9
   H+ + NADH + Trans-3-cis-11-vacceoyl-[acyl-carrier protein] -> NAD+ + Cis-octadec-11-enoyl-[acyl-carrier protein] (n-C18:1)  (cytosol)
   Genes: WP_057736181.1 or WP_083489001.1

38. Enoyl-[acyl-carrier-protein] reductase (NADPH) (n-C18:1), EC 1.3.1.10
   H+ + NADPH + Trans-3-cis-11-vacceoyl-[acyl-carrier protein] -> NADP+ + Cis-octadec-11-enoyl-[acyl-carrier protein] (n-C18:1)  (cytosol)
   Genes: WP_083489001.1

39. Enoyl-[acyl-carrier-protein] reductase (NADPH) (n-C16:0), EC 1.3.1.10
   H+ + NADPH + Trans-Hexadec-2-enoyl-[acyl-carrier protein] -> NADP+ + Palmitoyl-ACP (n-C16:0ACP)  (cytosol)
   Genes: WP_083489001.1

40. Enoyl-[acyl-carrier-protein] reductase (NADPH) (n-C14:0), EC 2.3.1.86
   H+ + NADPH + Trans-Tetradec-2-enoyl-[acyl-carrier protein] -> Myristoyl-ACP (n-C14:0ACP) + NADP+  (cytosol)
   Genes: WP_083489001.1

41. Enoyl-[acyl-carrier-protein] reductase (NADPH) (n-C12:0), EC 2.3.1.86
   H+ + NADPH + Trans-Dodec-2-enoyl-[acyl-carrier protein] -> Dodecanoyl-ACP (n-C12:0ACP) + NADP+  (cytosol)
   Genes: WP_083489001.1

42. Enoyl-[acyl-carrier-protein] reductase (NADPH) (n-C10:0), EC 2.3.1.86
   H+ + NADPH + Trans-Dec-2-enoyl-[acyl-carrier protein] -> Decanoyl-ACP (n-C10:0ACP) + NADP+  (cytosol)
   Genes: WP_083489001.1

43. Trans-2-decenoyl-ACP isomerase
   Trans-Dec-2-enoyl-[acyl-carrier protein] <-> Cis-dec-3-enoyl-[acyl-carrier protein] (n-C10:1)  (cytosol)

44. 3-oxoacyl-[acyl-carrier-protein] synthase (n-C12:1), EC 2.3.1.41
   Cis-dec-3-enoyl-[acyl-carrier protein] (n-C10:1) + H+ + Malonyl-[acyl-carrier protein] -> 3-oxo-cis-dodec-5-enoyl-[acyl-carrier protein] + Acyl carrier protein + CO2  (cytosol)
   Genes: WP_057735735.1 or WP_083489008.1

45. 3-oxoacyl-[acyl-carrier-protein] reductase (n-C12:1), EC 1.1.1.100
   3-oxo-cis-dodec-5-enoyl-[acyl-carrier protein] + H+ + NADPH -> (R)-3-hydroxy-cis-dodec-5-enoyl-[acyl-carrier protein] + NADP+  (cytosol)
   Genes: WP_057735736.1 or WP_057735895.1 or WP_057735960.1 or WP_057736182.1 or WP_057737603.1

46. 3-hydroxyacyl-[acyl-carrier-protein] dehydratase (n-C12:1), EC 4.2.1.61
   (R)-3-hydroxy-cis-dodec-5-enoyl-[acyl-carrier protein] -> H2O + Trans-3-cis-5-dodecenoyl-[acyl-carrier protein]  (cytosol)
   Genes: WP_057735732.1

47. Enoyl-[acyl-carrier-protein] reductase (NADH) (n-C12:1), EC 1.3.1.9
   H+ + NADH + Trans-3-cis-5-dodecenoyl-[acyl-carrier protein] -> Cis-dodec-5-enoyl-[acyl-carrier protein] (n-C12:1) + NAD+  (cytosol)
   Genes: WP_057736181.1 or WP_083489001.1

48. 3-oxoacyl-[acyl-carrier-protein] synthase (n-C14:1), EC 2.3.1.41
   Cis-dodec-5-enoyl-[acyl-carrier protein] (n-C12:1) + H+ + Malonyl-[acyl-carrier protein] -> 3-oxo-cis-myristol-7-eoyl-[acyl-carrier protein] + Acyl carrier protein + CO2  (cytosol)
   Genes: WP_057735735.1 or WP_083489008.1

49. 3-oxoacyl-[acyl-carrier-protein] reductase (n-C14:1), EC 1.1.1.100
   3-oxo-cis-myristol-7-eoyl-[acyl-carrier protein] + H+ + NADPH -> (R)-3-hydroxy-cis-myristol-7-eoyl-[acyl-carrier protein] + NADP+  (cytosol)
   Genes: WP_057735736.1 or WP_057735895.1 or WP_057735960.1 or WP_057736182.1 or WP_057737603.1

50. 3-hydroxyacyl-[acyl-carrier-protein] dehydratase (n-C14:1), EC 4.2.1.61
   (R)-3-hydroxy-cis-myristol-7-eoyl-[acyl-carrier protein] -> H2O + Trans-3-cis-7-myristoleoyl-[acyl-carrier protein]  (cytosol)
   Genes: WP_057735732.1

51. Enoyl-[acyl-carrier-protein] reductase (NADH) (n-C14:1), EC 1.3.1.9
   H+ + NADH + Trans-3-cis-7-myristoleoyl-[acyl-carrier protein] -> NAD+ + Cis-tetradec-7-enoyl-[acyl-carrier protein] (n-C14:1)  (cytosol)
   Genes: WP_057736181.1 or WP_083489001.1

52. 3-oxoacyl-[acyl-carrier-protein] synthase (n-C16:1), EC 2.3.1.41
   H+ + Malonyl-[acyl-carrier protein] + Cis-tetradec-7-enoyl-[acyl-carrier protein] (n-C14:1) -> 3-oxo-cis-palm-9-eoyl-[acyl-carrier protein] + Acyl carrier protein + CO2  (cytosol)
   Genes: WP_057735735.1 or WP_083489008.1

53. 3-oxoacyl-[acyl-carrier-protein] reductase (n-C16:1), EC 1.1.1.100
   3-oxo-cis-palm-9-eoyl-[acyl-carrier protein] + H+ + NADPH -> (R)-3-hydroxy-cis-palm-9-eoyl-[acyl-carrier protein] + NADP+  (cytosol)
   Genes: WP_057735736.1 or WP_057735895.1 or WP_057735960.1 or WP_057736182.1 or WP_057737603.1

54. 3-hydroxyacyl-[acyl-carrier-protein] dehydratase (n-C16:1), EC 4.2.1.61
   (R)-3-hydroxy-cis-palm-9-eoyl-[acyl-carrier protein] -> H2O + Trans-3-cis-9-palmitoleoyl-[acyl-carrier protein]  (cytosol)
   Genes: WP_057735732.1

55. Enoyl-[acyl-carrier-protein] reductase (NADH) (n-C16:1), EC 1.3.1.9
   H+ + NADH + Trans-3-cis-9-palmitoleoyl-[acyl-carrier protein] -> Cis-hexadec-9-enoyl-[acyl-carrier protein] (n-C16:1) + NAD+  (cytosol)
   Genes: WP_057736181.1 or WP_083489001.1

56. Enoyl-[acyl-carrier-protein] reductase (NADPH) (n-C16:1), EC 1.3.1.10
   H+ + NADPH + Trans-3-cis-9-palmitoleoyl-[acyl-carrier protein] -> Cis-hexadec-9-enoyl-[acyl-carrier protein] (n-C16:1) + NADP+  (cytosol)
   Genes: WP_083489001.1

57. Enoyl-[acyl-carrier-protein] reductase (NADPH) (n-C14:1), EC 1.3.1.10
   H+ + NADPH + Trans-3-cis-7-myristoleoyl-[acyl-carrier protein] -> NADP+ + Cis-tetradec-7-enoyl-[acyl-carrier protein] (n-C14:1)  (cytosol)
   Genes: WP_083489001.1

58. Enoyl-[acyl-carrier-protein] reductase (NADPH) (n-C12:1), EC 1.3.1.10
   H+ + NADPH + Trans-3-cis-5-dodecenoyl-[acyl-carrier protein] -> Cis-dodec-5-enoyl-[acyl-carrier protein] (n-C12:1) + NADP+  (cytosol)
   Genes: WP_083489001.1

59. Fatty-acyl-ACP hydrolase, EC 3.1.2.21
   H2O + Octanoyl-ACP (n-C8:0ACP) -> Acyl carrier protein + H+ + Octanoate (n-C8:0)  (cytosol)

60. Enoyl-[acyl-carrier-protein] reductase (NADPH) (n-C8:0), EC 2.3.1.86
   H+ + NADPH + Trans-Oct-2-enoyl-[acyl-carrier protein] -> NADP+ + Octanoyl-ACP (n-C8:0ACP)  (cytosol)
   Genes: WP_083489001.1

61. Enoyl-[acyl-carrier-protein] reductase (NADPH) (n-C6:0), EC 2.3.1.86
   H+ + NADPH + Trans-Hex-2-enoyl-[acyl-carrier protein] -> Hexanoyl-ACP (n-C6:0ACP) + NADP+  (cytosol)
   Genes: WP_083489001.1

62. Enoyl-[acyl-carrier-protein] reductase (NADPH) (n-C4:0), EC 2.3.1.86
   But-2-enoyl-[acyl-carrier protein] + H+ + NADPH -> Butyryl-ACP (n-C4:0ACP) + NADP+  (cytosol)
   Genes: WP_083489001.1

63. D-alanine-D-alanine ligase (reversible), EC 6.3.2.4
   2 D-Alanine + ATP <-> ADP + D-Alanyl-D-alanine + H+ + Phosphate  (cytosol)
   Genes: WP_057735585.1

64. UDP-N-acetylmuramoyl-L-alanyl-D-glutamyl-meso-2,6-diaminopimeloyl-D-alanyl-D-alanine synthetase, EC 6.3.2.10
   D-Alanyl-D-alanine + ATP + UDP-N-acetylmuramoyl-L-alanyl-D-gamma-glutamyl-meso-2,6-diaminopimelate -> ADP + H+ + Phosphate + UDP-N-acetylmuramoyl-L-alanyl-D-glutamyl-meso-2,6-diaminopimeloyl-D-alanyl-D-alanine  (cytosol)
   Genes: WP_057736769.1

65. Phospho-N-acetylmuramoyl-pentapeptide-transferase (meso-2,6-diaminopimelate), EC 2.7.8.13
   Undecaprenyl phosphate + UDP-N-acetylmuramoyl-L-alanyl-D-glutamyl-meso-2,6-diaminopimeloyl-D-alanyl-D-alanine -> Undecaprenyl-diphospho-N-acetylmuramoyl-L-alanyl-D-glutamyl-meso-2,6-diaminopimeloyl-D-alanyl-D-alanine + UMP  (cytosol)
   Genes: WP_057736017.1

66. UDP-N-acetylglucosamine-N-acetylmuramyl-(pentapeptide)pyrophosphoryl-undecaprenol N-acetylglucosamine transferase, EC 2.4.1.227
   UDP-N-acetyl-D-glucosamine + Undecaprenyl-diphospho-N-acetylmuramoyl-L-alanyl-D-glutamyl-meso-2,6-diaminopimeloyl-D-alanyl-D-alanine -> H+ + Undecaprenyl-diphospho-N-acetylmuramoyl-(N-acetylglucosamine)-L-ala-D-glu-meso-2,6-diaminopimeloyl-D-ala-D-ala + UDP  (cytosol)
   Genes: WP_057736019.1

67. Fatty-acid-CoA thioesterase (octadecenoate)
   H2O + Octadecenoyl-CoA (n-C18:1CoA) -> CoA + H+ + Octadecenoate (n-C18:1)  (cytosol)

68. Fatty-acid-CoA thioesterase (octanoate)
   H2O + Octanoyl-CoA (n-C8:0CoA) -> CoA + H+ + Octanoate (n-C8:0)  (cytosol)

69. Fatty-acid-CoA ligase (dodecanoate transport via vectoral Co-A coupling)
   ATP [cytosol] + CoA [cytosol] + Dodecanoate (n-C12:0) [periplasm] + H+ [periplasm] -> AMP [cytosol] + Dodecanoyl-CoA (n-C12:0CoA) [cytosol] + H+ [cytosol] + Diphosphate [cytosol]

70. Fatty-acid-CoA ligase (tetradecenoate transport via vectoral Co-A coupling)
   ATP [cytosol] + CoA [cytosol] + H+ [periplasm] + Tetradecenoate (n-C14:1) [periplasm] -> AMP [cytosol] + H+ [cytosol] + Diphosphate [cytosol] + Tetradecenoyl-CoA (n-C14:1CoA) [cytosol]

71. Fatty-acid-CoA thioesterase (tetradecenoate)
   H2O + Tetradecenoyl-CoA (n-C14:1CoA) -> CoA + H+ + Tetradecenoate (n-C14:1)  (cytosol)

72. Fatty-acid-CoA ligase (hexadecenoate transport via vectoral Co-A coupling)
   ATP [cytosol] + CoA [cytosol] + H+ [periplasm] + Hexadecenoate (n-C16:1) [periplasm] -> AMP [cytosol] + H+ [cytosol] + Hexadecenoyl-CoA (n-C16:1CoA) [cytosol] + Diphosphate [cytosol]

73. Fatty-acid-CoA ligase (octadecanoate transport via vectoral Co-A coupling)
   ATP [cytosol] + CoA [cytosol] + H+ [periplasm] + Octadecanoate (n-C18:0) [periplasm] -> AMP [cytosol] + H+ [cytosol] + Diphosphate [cytosol] + Stearoyl-CoA (n-C18:0CoA) [cytosol]

74. Glucosamine-1-phosphate N-acetyltransferase, EC 2.3.1.157
   Acetyl-CoA + D-Glucosamine 1-phosphate -> N-Acetyl-D-glucosamine 1-phosphate + CoA + H+  (cytosol)
   Genes: WP_057736693.1

75. UDP-N-acetylglucosamine diphosphorylase, EC 2.7.7.23
   N-Acetyl-D-glucosamine 1-phosphate + H+ + UTP -> Diphosphate + UDP-N-acetyl-D-glucosamine  (cytosol)
   Genes: WP_057736693.1

76. UDP-N-acetylglucosamine 1-carboxyvinyltransferase, EC 2.5.1.7
   Phosphoenolpyruvate + UDP-N-acetyl-D-glucosamine -> Phosphate + UDP-N-acetyl-3-O-(1-carboxyvinyl)-D-glucosamine  (cytosol)
   Genes: WP_057735602.1 or WP_057736747.1

77. UDP-N-acetylenolpyruvoylglucosamine reductase, EC 1.3.1.98
   H+ + NADPH + UDP-N-acetyl-3-O-(1-carboxyvinyl)-D-glucosamine -> NADP+ + UDP-N-acetylmuramate  (cytosol)
   Genes: WP_057738723.1

78. UDP-N-acetylmuramoyl-L-alanine synthetase, EC 6.3.2.8
   L-Alanine + ATP + UDP-N-acetylmuramate -> ADP + H+ + Phosphate + UDP-N-acetylmuramoyl-L-alanine  (cytosol)
   Genes: WP_057735930.1

79. UDP-N-acetylmuramoyl-L-alanyl-D-glutamate synthetase, EC 6.3.2.9
   ATP + D-Glutamate + UDP-N-acetylmuramoyl-L-alanine -> ADP + H+ + Phosphate + UDP-N-acetylmuramoyl-L-alanyl-D-glutamate  (cytosol)
   Genes: WP_057736018.1

80. UDP-N-acetylmuramoyl-L-alanyl-D-glutamyl-meso-2,6-diaminopimelate synthetase, EC 6.3.2.13
   Meso-2,6-Diaminoheptanedioate + ATP + UDP-N-acetylmuramoyl-L-alanyl-D-glutamate -> ADP + H+ + Phosphate + UDP-N-acetylmuramoyl-L-alanyl-D-gamma-glutamyl-meso-2,6-diaminopimelate  (cytosol)
   Genes: WP_057735621.1 or WP_057736016.1

81. UTP-glucose-1-phosphate uridylyltransferase (irreversible), EC 2.7.7.9
   D-Glucose 1-phosphate + H+ + UTP -> Diphosphate + UDPglucose  (cytosol)
   Genes: WP_057737525.1

82. Glutamine-fructose-6-phosphate transaminase, EC 2.6.1.16
   D-Fructose 6-phosphate + L-Glutamine -> D-Glucosamine 6-phosphate + L-Glutamate  (cytosol)
   Genes: WP_057736415.1 or WP_083489116.1

83. Phosphoglucosamine mutase, EC 5.4.2.10
   D-Glucosamine 1-phosphate <-> D-Glucosamine 6-phosphate  (cytosol)
   Genes: WP_057737244.1

84. Glutamate racemase, EC 5.1.1.3
   D-Glutamate <-> L-Glutamate  (cytosol)
   Genes: WP_057735508.1

85. Myo-inositol 1-phosphatase, EC 3.1.3.25
   H2O + 1D-myo-Inositol 1-phosphate -> Myo-Inositol + Phosphate  (cytosol)
   Genes: WP_057736043.1

86. Murein polymerizing transglycosylase
   2 Undecaprenyl-diphospho-N-acetylmuramoyl-(N-acetylglucosamine)-L-ala-D-glu-meso-2,6-diaminopimeloyl-D-ala-D-ala -> 2 H+ + Two linked disacharide pentapeptide murein units (uncrosslinked, middle of chain) + 2 Undecaprenyl diphosphate  (extracellular space)
   Genes: WP_057735914.1

87. Murein crosslinking transpeptidase 1A:(A2pm->D-ala) (periplasm)
   Two linked disacharide pentapeptide murein units (uncrosslinked, middle of chain) -> D-Alanine + Two disacharide linked murein units, pentapeptide crosslinked tetrapeptide (A2pm->D-ala) (middle of chain)  (extracellular space)
   Genes: WP_057735914.1

88. Murein crosslinking transpeptidase 1B:(A2pm->A2pm) (periplasm)
   Two linked disacharide pentapeptide murein units (uncrosslinked, middle of chain) -> D-Alanyl-D-alanine + Two disacharide linked murein units, pentapeptide corsslinked tripeptide (A2pm->A2pm) (middle of chain)  (extracellular space)
   Genes: WP_057735914.1

89. Murein polymerizing transglycosylase 2 (three linked units)
   Two linked disacharide pentapeptide murein units (uncrosslinked, middle of chain) + Undecaprenyl-diphospho-N-acetylmuramoyl-(N-acetylglucosamine)-L-ala-D-glu-meso-2,6-diaminopimeloyl-D-ala-D-ala -> H+ + Three linked disacharide pentapeptide murein units (uncrosslinked, middle of chain) + Undecaprenyl diphosphate  (extracellular space)
   Genes: WP_057735914.1

90. Murein crosslinking transpeptidase 1A:(A2pm->D-ala) (periplasm)
   Three linked disacharide pentapeptide murein units (uncrosslinked, middle of chain) -> 2 D-Alanine + Three disacharide linked murein units (pentapeptide crosslinked tetrapeptide (A2pm->D-ala) tetrapeptide corsslinked tetrapeptide (A2pm->D-ala)) (middle of chain)  (extracellular space)
   Genes: WP_057735914.1

91. Undecaprenyl-diphosphatase (periplasm)
   H2O + Undecaprenyl diphosphate -> H+ + Phosphate + Undecaprenyl phosphate  (extracellular space)
   Genes: WP_057736395.1

92. DTDP-4-dehydrorhamnose reductase, EC 1.1.1.133
   DTDP-4-dehydro-6-deoxy-L-mannose + H+ + NADPH -> DTDP-L-rhamnose + NADP+  (cytosol)
   Genes: WP_057738893.1

93. Undecaprenyl-diphosphatase
   H2O + Undecaprenyl diphosphate -> H+ + Phosphate + Undecaprenyl phosphate  (cytosol)
   Genes: WP_057736395.1